One subsystem of EMBL GEMs Mycoplasma gallisepticum str R low, a genome-scale metabolic model of Mycoplasma gallisepticum str R low: 8 reactions and 7 genes.
The model file names no subsystems; reactions are grouped by the subsystem or pathway that their identifiers have in BiGG, VMH, KEGG or MetaCyc, so a group may be only a fragment of its pathway.

1. Dihydrofolate reductase
   7,8-Dihydrofolate + NADP+ <=> NADPH + Folate  (cytosol)
   Genes: WP_011113649.1

2. Formate-tetrahydrofolate ligase, EC 6.3.4.3
   ATP + Formate + 5,6,7,8-Tetrahydrofolate => 10-Formyltetrahydrofolate + ADP + Phosphate  (cytosol)
   Genes: D2833_RS03965 [WP_011113977_1]

3. Methenyltetrahydrofolate cyclohydrolase, EC 3.5.4.9
   H2O + 5,10-Methenyltetrahydrofolate <=> 10-Formyltetrahydrofolate + H+  (cytosol)
   Genes: D2833_RS03965 [WP_011113977_1]

4. Glycolaldehyde dehydrogenase, EC 1.2.1.21
   Glycolaldehyde + H2O + NAD+ => Glycolate + 2 H+ + NADH  (cytosol)
   Genes: D2833_RS00755 [WP_011113365_1] or D2833_RS03950 [WP_011113974_1] or WP_027333281.1

5. Methylenetetrahydrofolate dehydrogenase (NADP), EC 1.5.1.5
   5,10-Methylenetetrahydrofolate + NADP+ <=> 5,10-Methenyltetrahydrofolate + NADPH  (cytosol)
   Genes: D2833_RS03965 [WP_011113977_1]

6. Tetrahydrofolate aminomethyltransferase, EC 2.1.2.10
   H2O + 5,10-Methenyltetrahydrofolate => 5-Formyltetrahydrofolate + H+  (cytosol)
   Genes: glyA [WP_011113533_1]

7. 5 formethyltetrahydrofolate cyclo ligase, EC 6.3.3.2
   5-Formyltetrahydrofolate + ATP => ADP + 5,10-Methenyltetrahydrofolate + Phosphate  (cytosol)
   Genes: D2833_RS02150 [WP_011113625_1]

8. 5,10-methylenetetrahydrofolate reductase (NADH), EC 1.5.1.20
   2 H+ + 5,10-Methylenetetrahydrofolate + NADH => 5-Methyltetrahydrofolate + NAD+  (cytosol)

Genes: WP_011113649.1, D2833_RS02150, D2833_RS03965, D2833_RS00755, D2833_RS03950, WP_027333281.1, glyA

Subsystem: Folate Metabolism